Pathway: Pyruvate metabolism - Candidatus Cloacimonas acidaminovorans
KEGG pathway caci00620
Organism: Candidatus Cloacimonas acidaminovorans (Prokaryotes > Bacteria > Cloacimonadota > Cloacimonas)
Projected from a reference pathway through KEGG orthologs, so not all of it need apply to this organism.
Class: Metabolism > Carbohydrate metabolism

Pyruvate oxidation, pyruvate => acetyl-CoA (module M00307, complete in this genome)
Step 1: Pyruvate + Thiamin diphosphate => 2-(alpha-Hydroxyethyl)thiamine diphosphate. Reaction R00014. No gene is listed for this step.
Step 2: 2-(alpha-Hydroxyethyl)thiamine diphosphate + Enzyme N6-(lipoyl)lysine => [Dihydrolipoyllysine-residue acetyltransferase] S-acetyldihydrolipoyllysine + Thiamin diphosphate. Reaction R03270. No gene is listed for this step.
Step 3: [Dihydrolipoyllysine-residue acetyltransferase] S-acetyldihydrolipoyllysine <=> Acetyl-CoA + Enzyme N6-(dihydrolipoyl)lysine. Reaction R02569. No gene is listed for this step.
  Alternative to steps 1-3: Pyruvate => Acetyl-CoA. Pyruvate + CoA + NAD+ <=> Acetyl-CoA + CO2 + NADH + H+ (R00209, EC 1.2.1.104). Catalysed by dihydrolipoyl dehydrogenase: lpdA (CLOAM1756). Alternatively: 2 Reduced ferredoxin + Acetyl-CoA + CO2 + 2 H+ <=> 2 Oxidized ferredoxin + Pyruvate + CoA (R01196, EC 1.2.7.1, 1.2.7.11). Catalysed by 2-oxoglutarate/2-oxoacid ferredoxin oxidoreductase subunit alpha: korA (CLOAM0297), vorA (CLOAM1002); 2-oxoglutarate/2-oxoacid ferredoxin oxidoreductase subunit beta: korB (CLOAM0296), vorB (CLOAM1003); pyruvate-ferredoxin/flavodoxin oxidoreductase: CLOAM0324. Alternatively: Pyruvate + CoA + Oxidized flavodoxin <=> Acetyl-CoA + CO2 + Reduced flavodoxin (R10866, EC 1.2.8.1). Catalysed by pyruvate-ferredoxin/flavodoxin oxidoreductase: CLOAM0324.
Step 4: Enzyme N6-(dihydrolipoyl)lysine <=> Enzyme N6-(lipoyl)lysine. Enzyme N6-(dihydrolipoyl)lysine + NAD+ <=> Enzyme N6-(lipoyl)lysine + NADH + H+ (R07618, EC 1.8.1.4). Catalysed by dihydrolipoyl dehydrogenase: lpdA.

Phosphate acetyltransferase-acetate kinase pathway, acetyl-CoA => acetate (module M00579, complete in this genome)
Step 1: Acetyl-CoA <=> Acetyl phosphate. Acetyl-CoA + Orthophosphate <=> CoA + Acetyl phosphate (R00230, EC 2.3.1.8). Catalysed by phosphate acetyltransferase: pta (CLOAM0615).
Step 2: Acetyl phosphate <=> Acetate. ATP + Acetate <=> ADP + Acetyl phosphate (R00315, EC 2.7.2.1). Catalysed by acetate kinase: ackA (CLOAM0181).

Further reactions
  Pyruvate <=> Phosphoenolpyruvate. ATP + Pyruvate + Orthophosphate <=> AMP + Phosphoenolpyruvate + Diphosphate (R00206, EC 2.7.9.1). Catalysed by pyruvate, orthophosphate dikinase: ppdK (CLOAM0519), CLOAM1531.
  Acetyl phosphate => Acetate. Acetyl phosphate + H2O <=> Acetate + Orthophosphate (R00317, EC 3.6.1.7). Catalysed by acylphosphatase: CLOAM0741.
  Acetyl-CoA => Acetoacetyl-CoA. 2 Acetyl-CoA <=> CoA + Acetoacetyl-CoA (R00238, EC 2.3.1.9). Catalysed by acetyl-CoA C-acetyltransferase: CLOAM0810.
  (S)-Malate <=> Pyruvate. (S)-Malate + NAD+ <=> Pyruvate + CO2 + NADH + H+ (R00214, EC 1.1.1.38). Catalysed by malate dehydrogenase (oxaloacetate-decarboxylating): mae (CLOAM1714).
  Pyruvate => Oxaloacetate. ATP + Pyruvate + HCO3- <=> ADP + Orthophosphate + Oxaloacetate (R00344, EC 6.4.1.1). Catalysed by pyruvate carboxylase subunit B: CLOAM1717.
  Oxaloacetate <=> Phosphoenolpyruvate. ATP + Oxaloacetate <=> ADP + Phosphoenolpyruvate + CO2 (R00341, EC 4.1.1.49). Catalysed by phosphoenolpyruvate carboxykinase (ATP): CLOAM1163.
  Oxaloacetate => Pyruvate. Oxaloacetate + 2 Sodium cation <=> Pyruvate + CO2 + 2 Sodium cation (R12212, EC 7.2.4.2). Catalysed by carboxybiotin decarboxylase: CLOAM1513, CLOAM1771.
  (S)-Malate <=> Fumarate. (S)-Malate <=> Fumarate + H2O (R01082, EC 4.2.1.2). Catalysed by fumarate hydratase subunit alpha: CLOAM0022; fumarate hydratase subunit beta: CLOAM0023.
  (R)-S-Lactoylglutathione => (R)-Lactate. (R)-S-Lactoylglutathione + H2O <=> Glutathione + (R)-Lactate (R01736, EC 3.1.2.6). Catalysed by hydroxyacylglutathione hydrolase: CLOAM0897.

Compounds on the reference map, across all species
Pyruvate; Acetyl-CoA; Acetate; Oxaloacetate; Succinate; Formate; Thiamin diphosphate; Phosphoenolpyruvate; Malonyl-CoA; Acetaldehyde; Fumarate; (S)-Malate; (S)-Lactate; Acetyl phosphate; (R)-Lactate; Acetoacetyl-CoA; (S)-Lactaldehyde; Ethanol; Methylglyoxal; (R)-Lactaldehyde; (R)-2-Hydroxybutane-1,2,4-tricarboxylate; (R)-2-Ethylmalate; alpha-Isopropylmalate; Acetylenedicarboxylate; (R)-S-Lactoylglutathione; 2-Hydroxyethylenedicarboxylate; 2-(alpha-Hydroxyethyl)thiamine diphosphate; Acetyl adenylate; 2-Propylmalate; Enzyme N6-(lipoyl)lysine; Enzyme N6-(dihydrolipoyl)lysine; [Dihydrolipoyllysine-residue acetyltransferase] S-acetyldihydrolipoyllysine

Modules complete in this genome
  Phosphate acetyltransferase-acetate kinase pathway, acetyl-CoA => acetate (M00579)
  Pyruvate oxidation, pyruvate => acetyl-CoA (M00307)

Related pathways
  Glycolysis / Gluconeogenesis; Citrate cycle (TCA cycle); Fatty acid biosynthesis; Alanine, aspartate and glutamate metabolism; Glycine, serine and threonine metabolism; Lysine biosynthesis; Glyoxylate and dicarboxylate metabolism; Propanoate metabolism; Butanoate metabolism; Nicotinate and nicotinamide metabolism
